Protoheme biosynthesis in Lacipirellula limnantheis

Class: Porphyrin-containing compound metabolism. Proteins placed by automatic annotation (unreviewed entries).

Sub-pathway: protoheme from protoporphyrin-IX
Step 1 of 1: protoporphyrin ferrochelatase (EC 4.98.1.1); coproporphyrin ferrochelatase (EC 4.99.1.9). Genes: hemH (I41_19950, A0A517TWS4)
  heme b + 2 H(+) = protoporphyrin IX + Fe(2+) [RHEA:22584]
  Fe-coproporphyrin III + 2 H(+) = coproporphyrin III + Fe(2+) [RHEA:49572]

Not placed at a step:
Member: coproporphyrinogen III oxidase (coproporphyrin-forming) (EC 1.3.3.15). Genes: hemY_1 (I41_09690, A0A517TTV4)
  coproporphyrinogen III + 3 O2 = coproporphyrin III + 3 H2O2 [RHEA:43436]
